Organism: Daucus carota

Inferred computationally, by protein orthology, from the curated rice pathway; names of forms and residue numbers follow that pathway's proteins.

Steps (the source gives no order):

1. RBOH generate superoxide from oxygen in plastid
NADPH [plastid stroma] + 2 O2 [plastid] → H+ [plastid stroma] + NADP+ [plastid stroma] + 2 O2.- [chloroplast]
Enzyme or catalyst: RBOH / NADPH oxidase [chloroplast thylakoid membrane], superoxide-generating NAD(P)H oxidase activity (EC 1.6.3)
Where:
  O2.- = superoxide
  RBOH / NADPH oxidase = any of RBOHE, RBOHF
Leads on, in another pathway, to: Superoxide dismutase plastid

2. RBOHs generate superoxide from oxygen during respiration in the mitochondria
NADPH + 2 O2 → H+ + NADP+ + 2 O2.-
Location: mitochondrial matrix
Enzyme or catalyst: RBOH / NADPH oxidases [mitochondrion], superoxide-generating NAD(P)H oxidase activity (EC 1.6.3)
Where:
  RBOH / NADPH oxidases = any of LOC108209733, LOC108196193
Leads on, in another pathway, to: Superoxide dismutase mt

3. RBOHs generate superoxide from oxygen in plasma membrane
O2 + NADPH → NADP+ + H+ + O2.-
Location: cytosol
Enzyme or catalyst: Homologues of RBOHH [plasma membrane], superoxide-generating NAD(P)H oxidase activity (EC 1.6.3)
Where:
  Homologues of RBOHH = any of LOC108202881, DCAR_001945
Leads on, in another pathway, to: Superoxide dismutase cytosol

4. Phosphorylation of RBOHH
ATP [cytosol] + Homologues of RBOHH [plasma membrane] → ADP [cytosol] + Homologues of phospho-RBOHH [plasma membrane]
Enzyme or catalyst: CPK 5/13 [cytosol], obsolete calcium-dependent protein kinase activity
Where:
  Homologues of phospho-RBOHH = any of phospho-DCAR_029394 (LOC108202881), phospho-DCAR_001945
  phospho-DCAR_029394 (LOC108202881): with phosphorylated residue
  phospho-DCAR_001945: with phosphorylated residue
  CPK 5/13 = any of CPK13, CPK5

5. peroxidase (ROS generating) activity in extracellular matrix
2 H2O + 2 phenoxyl radical of a phenolic donor → H2O2 + 2 phenolic donor
Location: extracellular region
Where:
  phenoxyl radical of a phenolic donor = phenolic radical donor
Leads on, in another pathway, to: peroxidase (oxidase) activity in extracellular matrix

6. Expression of peroxidases
Outputs: Homologues of OsPRX95
Location: extracellular region
Positive regulators: EGT2TF complex [nucleoplasm]
Where:
  Homologues of OsPRX95 = any of OsPRX95 (LOC108222769), OsPRX95 (LOC108208381)
  EGT2TF complex = complex of 8 Homologues of OsEGT2
  Homologues of OsEGT2 = any of LOC108219995, LOC108216240, LOC108225295

Genes (9): DCAR_001945, LOC108196193, LOC108202881, LOC108208381, LOC108209733, LOC108216240, LOC108219995, LOC108222769, LOC108225295
Oryza sativa Japonica Group genes: CPK13, CPK5, RBOHE, RBOHF

Name of the pathway: Generation of superoxide radicals
Plant Reactome R-DCA-9607185

Parent pathway: Reactive oxygen species (ROS) homeostasis